Lipids in Caedibacter varicaedens
Subsystem of EMBL GEMs Caedibacter varicaedens, a genome-scale metabolic model of Caedibacter varicaedens. It holds 3 reactions and 1 gene.
The model file names no subsystems; reactions are grouped by the subsystem or pathway that their identifiers have in BiGG, VMH, KEGG or MetaCyc, so a group may be only a fragment of its pathway.

1. Acetyl CoA C acyltransferase  decanoyl CoA (ACACT5r_1), EC 2.3.1.16
   Acetyl-CoA + Decanoyl CoA <=> 3-Oxododecanoyl-CoA + CoA  (cytosol)
   Genes: WP_062139991.1

2. Acyl CoA dehydrogenase  2 methylbutnoyl CoA (ACOAD20), EC 1.3.99.2
   O2 + 2 2-Methylbutanoyl-CoA => 2 H2O + 2 Trans-2-Methylbut-2-enoyl-CoA  (cytosol)

3. Acyl CoA dehydrogenase  decanoyl CoA (ACOAD4_1), EC 1.1.1, 1.3.99.3
   NAD+ + Decanoyl CoA <=> Trans-Dec-2-enoyl-CoA + H+ + NADH  (cytosol)